Lipid metabolism > phytosterol biosynthesis > plant sterol pathway > cyclopropylsterol isomerase (CPI)
Triticum dicoccoides, MapMan bin assignment (PLAZA 5.0)

Identifier: 5.5.1.8
Parent bin: Lipid metabolism > phytosterol biosynthesis > plant sterol pathway

Genes assigned to this bin (4):
LOC119286681 LOC119295069 LOC119318216 LOC119324494
